Organism: Micrurus fulvius. Proteins placed by automatic annotation (unreviewed entries).

Other members. Genes: U3F682

Pathway: heparan sulfate biosynthesis (glycan metabolism) in Micrurus fulvius.
